# Protein homeostasis > ubiquitin-proteasome system > ubiquitin-fold protein conjugation > ubiquitin conjugation (ubiquitylation) > ubiquitin-ligase E3 activities > HECT-type E3 ligase activities

Organism: Carica papaya
Source: MapMan bin assignment (PLAZA 5.0)

Protein homeostasis > ubiquitin-proteasome system > ubiquitin-fold protein conjugation > ubiquitin conjugation (ubiquitylation) > ubiquitin-ligase E3 activities > HECT-type E3 ligase activities > monomeric E3 ubiquitin ligase (HECT) (7):
Cpa.g.sc21.42, Cpa.g.sc3792.1, Cpa.g.sc114.47, Cpa.g.sc37.145, Cpa.g.c41807, Cpa.g.sc959.1, Cpa.g.sc5.113

Identifier: 19.2.2.1.4.1
Parent bin: Protein homeostasis > ubiquitin-proteasome system > ubiquitin-fold protein conjugation > ubiquitin conjugation (ubiquitylation) > ubiquitin-ligase E3 activities
Child terms with annotated genes: Protein homeostasis > ubiquitin-proteasome system > ubiquitin-fold protein conjugation > ubiquitin conjugation (ubiquitylation) > ubiquitin-ligase E3 activities > HECT-type E3 ligase activities > monomeric E3 ubiquitin ligase (HECT) (7)
